# Basal transcription factors - Cajanus cajan (pigeon pea)
KEGG pathway ccaj03022
Organism: Cajanus cajan (pigeon pea) (Eukaryotes > Plants > Eudicots > Pea family)
Derived from the reference map by orthology, which does not show that the pathway is active here.
Class: Genetic Information Processing > Transcription

Genes
109805949: transcription initiation factor IIA large subunit [K03122]
109816314: transcription initiation factor IIA large subunit [K03122]
109792725: transcription initiation factor IIA subunit 2 [K03123]
TFIIB (109798183): transcription initiation factor IIB [K03124]
PBRP (109800492): plant-specific TFIIB-related protein 1 [K03124]
109816751: transcription initiation factor IIB [K03124]
109793149: TATA-box-binding protein [K03120]
109818252: TATA-box-binding protein isoform X1 [K03120]
HAF01 (109792659): transcription initiation factor TFIID subunit 1 isoform X1 [K03125; EC 2.3.1.48, 2.7.11.1]
TAF2 (109808024): transcription initiation factor TFIID subunit 2 [K03128]
TAF7 (109787943): transcription initiation factor TFIID subunit 7 [K03132]
TAF8 (109813580): transcription initiation factor TFIID subunit 8 [K14649]
109814184: transcription initiation factor TFIID subunit 8 [K14649]
109814819: transcription initiation factor TFIID subunit 8 [K14649]
TAFII15 (109801810): transcription initiation factor TFIID subunit 10 isoform X1 [K03134]
TAF5 (109817104): transcription initiation factor TFIID subunit 5 [K03130]
109792949: transcription initiation factor TFIID subunit 4b isoform X1 [K03129]
109796200: transcription initiation factor TFIID subunit 4b isoform X1 [K03129]
109802618: transcription initiation factor TFIID subunit 12b [K03126]
TAF12 (109818331): transcription initiation factor TFIID subunit 12 [K03126]
109811285: transcription initiation factor TFIID subunit 6 [K03131]
TAFII59 (109812399): transcription initiation factor TFIID subunit 6 [K03131]
109805600: transcription initiation factor TFIID subunit 9 [K03133]
109811011: transcription initiation factor TFIID subunit 9 [K03133]
109793857: transcription initiation factor TFIID subunit 11 [K03135]
109818839: transcription initiation factor TFIID subunit 11 [K03135]
109802036: transcription initiation factor TFIID subunit 13 [K03127]
109802037: transcription initiation factor TFIID subunit 13 [K03127]
109802458: transcription initiation factor TFIID subunit 13 [K03127]
109812882: transcription initiation factor TFIID subunit 13 [K03127]
109816607: transcription initiation factor TFIID subunit 13 [K03127]
109808671: general transcription factor IIE subunit 1 isoform X1 [K03136]
109799813: transcription initiation factor IIE subunit beta [K03137]
109799827: general transcription factor IIE subunit 2 [K03137]
RAP74 (109803285): transcription initiation factor IIF subunit alpha [K03138]
109802209: transcription initiation factor IIF subunit beta [K03139; EC 5.6.2.-]
109812309: general transcription factor IIF subunit 2 isoform X1 [K03139; EC 5.6.2.-]
109805015: general transcription and DNA repair factor IIH subunit TFB1-1 [K03141]
GTF2H2 (109796803): general transcription factor IIH subunit 2 [K03142]
109809285: general transcription and DNA repair factor IIH subunit TFB4 isoform X1 [K03143]
109805331: general transcription and DNA repair factor IIH subunit TFB2 [K03144]
109800779: general transcription and DNA repair factor IIH helicase subunit XPB1 isoform X1 [K10843; EC 5.6.2.4]
UVH6 (109817295): general transcription and DNA repair factor IIH helicase subunit XPD [K10844; EC 5.6.2.3]
109804162: general transcription and DNA repair factor IIH subunit TFB5 isoform X1 [K10845]
109801343: cyclin-dependent kinase D-3 [K02202; EC 2.7.11.22, 2.7.11.23]
109803552: cyclin-dependent kinase D-3 isoform X1 [K02202; EC 2.7.11.22, 2.7.11.23]
109805734: uncharacterized protein LOC109805734 [K10842]
109814925: uncharacterized protein LOC109814925 [K10842]
CYCH;1 (109793283): cyclin-H1-1 isoform X1 [K06634]
